Organism: Brassica napus
Source: MapMan bin assignment (PLAZA 5.0)

Genes assigned to this bin (4):
A04p14060, C01p15060, C04p48090, C05p40730

MapMan bin: RNA biosynthesis > RNA polymerase I-dependent transcription > transcription termination factor (TTF1)
Identifier: 15.2.6
Parent bin: RNA biosynthesis > RNA polymerase I-dependent transcription
